Lipopolysaccharide biosynthesis in Roseivirga echinicomitans

Class: Bacterial outer membrane biogenesis. Proteins placed by automatic annotation (unreviewed entries).

Member: 3-deoxy-8-phosphooctulonate synthase (EC 2.5.1.55). Genes: kdsA (AWN68_13705, A0A150XW28)
  D-arabinose 5-phosphate + phosphoenolpyruvate + H2O = 3-deoxy-alpha-D-manno-2-octulosonate-8-phosphate + phosphate [RHEA:14053]
